Tricarboxylic acid cycle in Pelagerythrobacter aerophilus

Class: Carbohydrate metabolism. Proteins placed by automatic annotation (unreviewed entries).

Sub-pathway: isocitrate from oxaloacetate
Step 1 of 2: citrate synthase (unknown stereospecificity) (EC 2.3.3.16); citrate (Si)-synthase (EC 2.3.3.1). Genes: D2V04_04780 (A0A418NIY9)
  oxaloacetate + acetyl-CoA + H2O = citrate + CoA + H(+) [RHEA:16845]
Step 2 of 2: aconitate hydratase (EC 4.2.1.3); 2-methylisocitrate dehydratase (EC 4.2.1.99). Genes: acnA (D2V04_15595, A0A418NE54)
  citrate = D-threo-isocitrate [RHEA:10336]
  (2S,3R)-3-hydroxybutane-1,2,3-tricarboxylate = 2-methyl-cis-aconitate + H2O [RHEA:17941]

Sub-pathway: succinate from succinyl-CoA (ligase route)
Step 1 of 1: succinate--CoA ligase (ADP-forming) (EC 6.2.1.5); succinate--CoA ligase (GDP-forming) (EC 6.2.1.4). Genes: sucD (D2V04_01060, A0A418NM47)
  succinate + ATP + CoA = succinyl-CoA + ADP + phosphate [RHEA:17661]
  GTP + succinate + CoA = succinyl-CoA + GDP + phosphate [RHEA:22120]
Step 1 of 1: succinate--CoA ligase (ADP-forming) (EC 6.2.1.5); succinate--CoA ligase (GDP-forming) (EC 6.2.1.4); malate--CoA ligase (EC 6.2.1.9). Genes: sucC (D2V04_10260, A0A418NGP2)
  succinate + ATP + CoA = succinyl-CoA + ADP + phosphate [RHEA:17661]
  GTP + succinate + CoA = succinyl-CoA + GDP + phosphate [RHEA:22120]
  (S)-malate + ATP + CoA = (S)-malyl-CoA + ADP + phosphate [RHEA:26193]

Sub-pathway: fumarate from succinate (eukaryal route)
Step 1 of 1: succinate dehydrogenase (EC 1.3.5.1). Genes: D2V04_07920 (A0A418NIG8), D2V04_07800 (A0A418NIP1)
  a quinone + succinate = fumarate + a quinol [RHEA:40523]

Sub-pathway: (S)-malate from fumarate
Step 1 of 1: fumarate hydratase (EC 4.2.1.2). Genes: fumC (D2V04_09400, A0A418NHT1)
  (S)-malate = fumarate + H2O [RHEA:12460]

Not placed at a step:
Other members. Genes: sdhD (D2V04_07805, A0A418NIE8)
